Gut microbiome atlas model msp_1004: Pentose and glucuronate interconversions
Organism: unclassified Clostridiales 2 (metagenomic species pangenome msp_1004)
3 reactions.
The model file names no subsystems; reactions are grouped by the subsystem or pathway that their identifiers have in BiGG, VMH, KEGG or MetaCyc, so a group may be only a fragment of its pathway.

- ATP + L-Lyxulose <=> ADP + L-Xylulose 1-phosphate in the cytosol. ATP:L-rhamnulose 1-phosphotransferase (EC 2.7.1.5), no gene assigned.
- L-Xylulose 1-phosphate => Glycerone-phosphate + Glycolaldehyde in the cytosol. L-Xylulose 1-phosphate lactaldehyde-lyase (EC 4.1.2.19), no gene assigned.
- H2O + Digalacturonate => 2 D-Galacturonate in the cytosol. rxn05122 (EC 3.2.1.67), no gene assigned.